Organism: Marinobacterium stanieri. Proteins placed by automatic annotation (unreviewed entries).

Sub-pathway: UDP-alpha-D-glucuronate from UDP-alpha-D-glucose
Step 1 of 1: UDP-glucose 6-dehydrogenase (EC 1.1.1.22). Genes: SAMN05421647_105102 (A0A1N6T2P0)
  UDP-alpha-D-glucose + 2 NAD(+) + H2O = UDP-alpha-D-glucuronate + 2 NADH + 3 H(+) [RHEA:23596]

Pathway: UDP-alpha-D-glucuronate biosynthesis (nucleotide-sugar biosynthesis) in Marinobacterium stanieri.
